Organism: Paenibacillus ferrarius. Proteins placed by automatic annotation (unreviewed entries).

Sub-pathway: L-cysteine from L-serine
Step 1 of 2: serine O-acetyltransferase (EC 2.3.1.30). Genes: BC351_36295 (A0A1V4HC92)
  L-serine + acetyl-CoA = O-acetyl-L-serine + CoA [RHEA:24560]
Step 2 of 2: cysteine synthase (EC 2.5.1.47). Genes: BC351_37945 (A0A1V4HCD1), BC351_34970 (A0A1V4HDW3), BC351_15625 (A0A1V4HRU2)
  O-acetyl-L-serine + hydrogen sulfide = L-cysteine + acetate [RHEA:14829]

Pathway: L-cysteine biosynthesis (amino-acid biosynthesis) in Paenibacillus ferrarius.
